Propanoyl-CoA Degradation (PW498726)

Organism: Bacteroides cellulosilyticus DSM 14838
Category: Metabolic
Propagated by homology from PW002057

Reactions among these elements:
1. Succinyl-CoA <=> R-Methylmalonyl-CoA; catalysed by methylmalonyl-CoA mutase

Proteins:
Methylmalonyl-CoA mutase

Genes in the diagram:
mutA, BACCELL_00959, BACCELL_02094

Compounds and other labels in the diagram:
Adenosine diphosphate; Adenosine triphosphate; Adenosylcobalamin; Carbon dioxide; Hydrogen carbonate; Hydrogen Ion; Phosphate; Propionic acid; Propionyl-CoA; Protein; R-Methylmalonyl-CoA; S-Methylmalonyl-CoA; Succinate; Succinic acid; Succinyl-CoA

Description:
The degradation of propanoyl-CoA starts with propanoyl-CoA undergoing a decarboxylase reaction by reacting with hydrogen carbonate and ATP resulting in the release of a phosphate, an ADP, a hydrogen ion and an S-methylmalonyl-CoA. This compound in turn reacts through an epimerase reaction resulting in the release of a R-methylmalonyl-CoA. This compound in turn can undergo a reversible reaction through a methylmalonyl-CoA mutase resulting in the release of a succinyl-CoA. This compound can be converted back to R-methylmalonyl-CoA through a methylmalonyl-CoA mutase. Methylmalonyl-CoA can then be converted into propanoyl-CoA through a methylmalonyl CoA decarboxylase . This compound in turn reacts with a succinate through a propionyl-CoA succinate CoA transferase resulting in the release of a propanoate and a succinyl-CoA.